Tetrahydrofolate interconversion in Runella slithyformis DSM 19594

Class: One-carbon metabolism. Proteins placed by automatic annotation (unreviewed entries).

Member: glycine hydroxymethyltransferase (EC 2.1.2.1). Genes: glyA (Runsl_1492, A0A7U3ZIS0)
  (6R)-5,10-methylene-5,6,7,8-tetrahydrofolate + glycine + H2O = (6S)-5,6,7,8-tetrahydrofolate + L-serine [RHEA:15481]
Member: methylenetetrahydrofolate reductase (NADH) (EC 1.5.1.54); methylenetetrahydrofolate reductase [NAD(P)H] (EC 1.5.1.20). Genes: Runsl_5412 (A0A7U4E8T9)
  (6S)-5-methyl-5,6,7,8-tetrahydrofolate + NAD(+) = (6R)-5,10-methylene-5,6,7,8-tetrahydrofolate + NADH + H(+) [RHEA:19821]
Member: methylenetetrahydrofolate dehydrogenase (NADP(+)) (EC 1.5.1.5); methenyltetrahydrofolate cyclohydrolase (EC 3.5.4.9). Genes: folD (Runsl_0182, A0A7U3ZG71)
  (6R)-5,10-methylene-5,6,7,8-tetrahydrofolate + NADP(+) = (6R)-5,10-methenyltetrahydrofolate + NADPH [RHEA:22812]
  (6R)-5,10-methenyltetrahydrofolate + H2O = (6R)-10-formyltetrahydrofolate + H(+) [RHEA:23700]
